One subsystem of EMBL GEMs Methyloprofundus sedimenti WF1, a genome-scale metabolic model of Methyloprofundus sedimenti WF1: 4 reactions and 6 genes.
The model file names no subsystems; reactions are grouped by the subsystem or pathway that their identifiers have in BiGG, VMH, KEGG or MetaCyc, so a group may be only a fragment of its pathway.

reaction | equation | compartment | EC | gene rule | PMID
Glutamine synthetase | ATP + L-Glutamate + Ammonium -> ADP + L-Glutamine + H+ + Phosphate | cytosol | 6.3.1.2 | WP_080522139.1 or WP_080523846.1 | -
Glutaminase | L-Glutamine + H2O -> L-Glutamate + Ammonium | cytosol | 6.3.5.5 | WP_080521439.1 or WP_080522954.1 | -
Glutamate Decarboxylase | L-Glutamate + H+ -> 4-Aminobutanoate + CO2 | cytosol | 4.1.1.15 | WP_080522373.1 | -
Glutamate dehydrogenase  NAD | L-Glutamate + H2O + NAD+ -> 2-Oxoglutarate + H+ + NADH + Ammonium | cytosol | 1.4.1.4 | WP_080523879.1 | -

Subsystem: Glutamate metabolism